# Enzyme classification > EC_1 oxidoreductases > EC_1.14 oxidoreductase acting on paired donor with incorporation or reduction of molecular oxygen

Organism: Digitaria exilis
Source: MapMan bin assignment (PLAZA 5.0)

Genes assigned to this bin (749):
Dexi1A01G0000730, Dexi1A01G0000740, Dexi1A01G0000770, Dexi1A01G0005600, Dexi1A01G0005620, Dexi1A01G0005630, Dexi1A01G0005640, Dexi1A01G0005650, Dexi1A01G0006840, Dexi1A01G0006850, Dexi1A01G0006860, Dexi1A01G0006870, Dexi1A01G0006880, Dexi1A01G0006890, Dexi1A01G0006980, Dexi1A01G0006990, Dexi1A01G0007010, Dexi1A01G0008860, Dexi1A01G0010760, Dexi1A01G0013680, Dexi1A01G0014530, Dexi1A01G0018760, Dexi1A01G0021040, Dexi1A01G0023150, Dexi1A01G0024570,
Dexi1A01G0031700, Dexi1B01G0000620, Dexi1B01G0005300, Dexi1B01G0005310, Dexi1B01G0005330, Dexi1B01G0005340, Dexi1B01G0006480, Dexi1B01G0006490, Dexi1B01G0006500, Dexi1B01G0006510, Dexi1B01G0006530, Dexi1B01G0006540, Dexi1B01G0006560, Dexi1B01G0006630, Dexi1B01G0006640, Dexi1B01G0006650, Dexi1B01G0006690, Dexi1B01G0008430, Dexi1B01G0010080, Dexi1B01G0011880, Dexi1B01G0011890, Dexi1B01G0012840, Dexi1B01G0013650, Dexi1B01G0015080, Dexi1B01G0015090,
Dexi1B01G0018000, Dexi1B01G0019640, Dexi1B01G0021300, Dexi1B01G0021310, Dexi1B01G0022150, Dexi1B01G0027270, Dexi1B01G0030660, Dexi2A01G0000010, Dexi2A01G0000170, Dexi2A01G0000250, Dexi2A01G0001640, Dexi2A01G0003480, Dexi2A01G0003820, Dexi2A01G0006970, Dexi2A01G0007710, Dexi2A01G0009010, Dexi2A01G0009510, Dexi2A01G0009970, Dexi2A01G0012830, Dexi2A01G0012850, Dexi2A01G0014180, Dexi2A01G0015630, Dexi2A01G0016520, Dexi2A01G0017170, Dexi2A01G0017650,
Dexi2A01G0018420, Dexi2A01G0018770, Dexi2A01G0018780, Dexi2A01G0018790, Dexi2A01G0018800, Dexi2A01G0018810, Dexi2A01G0018820, Dexi2A01G0019150, Dexi2A01G0019160, Dexi2A01G0023980, Dexi2A01G0024040, Dexi2A01G0028270, Dexi2A01G0028290, Dexi2A01G0028300, Dexi2A01G0032560, Dexi2A01G0034410, Dexi2A01G0034420, Dexi2A01G0034430, Dexi2A01G0034440, Dexi2A01G0034450, Dexi2A01G0035110, Dexi2A01G0035250, Dexi2A01G0036340, Dexi2B01G0000010, Dexi2B01G0000140,
Dexi2B01G0000220, Dexi2B01G0001600, Dexi2B01G0003320, Dexi2B01G0003660, Dexi2B01G0003790, Dexi2B01G0005190, Dexi2B01G0006460, Dexi2B01G0007020, Dexi2B01G0008200, Dexi2B01G0008210, Dexi2B01G0008780, Dexi2B01G0011760, Dexi2B01G0012020, Dexi2B01G0012030, Dexi2B01G0013170, Dexi2B01G0014650, Dexi2B01G0015560, Dexi2B01G0016110, Dexi2B01G0016650, Dexi2B01G0017580, Dexi2B01G0017590, Dexi2B01G0017600, Dexi2B01G0017610, Dexi2B01G0017620, Dexi2B01G0017940,
Dexi2B01G0022630, Dexi2B01G0022690, Dexi2B01G0027080, Dexi2B01G0027100, Dexi2B01G0027110, Dexi2B01G0031340, Dexi2B01G0033110, Dexi2B01G0033120, Dexi2B01G0033130, Dexi2B01G0033140, Dexi2B01G0033850, Dexi2B01G0035830, Dexi3A01G0000740, Dexi3A01G0002140, Dexi3A01G0005100, Dexi3A01G0005470, Dexi3A01G0009990, Dexi3A01G0012330, Dexi3A01G0012590, Dexi3A01G0013350, Dexi3A01G0014170, Dexi3A01G0019020, Dexi3A01G0019030, Dexi3A01G0021080, Dexi3A01G0022590,
Dexi3A01G0024350, Dexi3A01G0024630, Dexi3A01G0024700, Dexi3A01G0028220, Dexi3A01G0030840, Dexi3A01G0030850, Dexi3A01G0031260, Dexi3A01G0032210, Dexi3A01G0033980, Dexi3A01G0036730, Dexi3B01G0000850, Dexi3B01G0001200, Dexi3B01G0002150, Dexi3B01G0005120, Dexi3B01G0005440, Dexi3B01G0005460, Dexi3B01G0010120, Dexi3B01G0010140, Dexi3B01G0012440, Dexi3B01G0013620, Dexi3B01G0014380, Dexi3B01G0017000, Dexi3B01G0019470, Dexi3B01G0021640, Dexi3B01G0022100,
Dexi3B01G0023280, Dexi3B01G0025010, Dexi3B01G0025020, Dexi3B01G0025030, Dexi3B01G0025300, Dexi3B01G0025360, Dexi3B01G0029090, Dexi3B01G0030990, Dexi3B01G0032310, Dexi3B01G0032320, Dexi3B01G0032730, Dexi3B01G0033680, Dexi3B01G0034560, Dexi3B01G0034600, Dexi3B01G0035310, Dexi3B01G0035320, Dexi3B01G0037970, Dexi3B01G0038570, Dexi4A01G0001480, Dexi4A01G0001620, Dexi4A01G0001790, Dexi4A01G0001800, Dexi4A01G0004660, Dexi4A01G0005110, Dexi4A01G0005580,
Dexi4A01G0005590, Dexi4A01G0005600, Dexi4A01G0005610, Dexi4A01G0005640, Dexi4A01G0005650, Dexi4A01G0005700, Dexi4A01G0005740, Dexi4A01G0005750, Dexi4A01G0006470, Dexi4A01G0006480, Dexi4A01G0006640, Dexi4A01G0007650, Dexi4A01G0007670, Dexi4A01G0009750, Dexi4A01G0009760, Dexi4A01G0009770, Dexi4A01G0010430, Dexi4A01G0011130, Dexi4A01G0011710, Dexi4A01G0013000, Dexi4A01G0013060, Dexi4A01G0013130, Dexi4A01G0015740, Dexi4A01G0015800, Dexi4A01G0018150,
Dexi4A01G0018490, Dexi4A01G0018510, Dexi4A01G0018530, Dexi4A01G0018550, Dexi4A01G0018990, Dexi4A01G0019000, Dexi4A01G0020990, Dexi4A01G0021800, Dexi4A01G0021900, Dexi4B01G0001620, Dexi4B01G0001740, Dexi4B01G0001900, Dexi4B01G0001910, Dexi4B01G0004310, Dexi4B01G0004320, Dexi4B01G0005140, Dexi4B01G0005150, Dexi4B01G0005180, Dexi4B01G0005190, Dexi4B01G0005210, Dexi4B01G0005220, Dexi4B01G0005800, Dexi4B01G0006260, Dexi4B01G0006980, Dexi4B01G0007960,
Dexi4B01G0007980, Dexi4B01G0007990, Dexi4B01G0010090, Dexi4B01G0010100, Dexi4B01G0010110, Dexi4B01G0010120, Dexi4B01G0010740, Dexi4B01G0012860, Dexi4B01G0012930, Dexi4B01G0013010, Dexi4B01G0013090, Dexi4B01G0013100, Dexi4B01G0013180, Dexi4B01G0015680, Dexi4B01G0017740, Dexi4B01G0018110, Dexi4B01G0018130, Dexi4B01G0018140, Dexi4B01G0018160, Dexi4B01G0018170, Dexi4B01G0018530, Dexi4B01G0018540, Dexi4B01G0020420, Dexi4B01G0021040, Dexi4B01G0021160,
Dexi5A01G0000910, Dexi5A01G0000940, Dexi5A01G0001470, Dexi5A01G0001480, Dexi5A01G0001500, Dexi5A01G0003880, Dexi5A01G0003930, Dexi5A01G0003940, Dexi5A01G0004170, Dexi5A01G0004190, Dexi5A01G0004240, Dexi5A01G0007040, Dexi5A01G0008460, Dexi5A01G0008480, Dexi5A01G0008490, Dexi5A01G0008500, Dexi5A01G0010640, Dexi5A01G0014020, Dexi5A01G0014040, Dexi5A01G0014060, Dexi5A01G0015080, Dexi5A01G0015290, Dexi5A01G0016570, Dexi5A01G0016930, Dexi5A01G0020020,
Dexi5A01G0020120, Dexi5A01G0020870, Dexi5A01G0020880, Dexi5A01G0020890, Dexi5A01G0020900, Dexi5A01G0020940, Dexi5A01G0020950, Dexi5A01G0020960, Dexi5A01G0020970, Dexi5A01G0020980, Dexi5A01G0020990, Dexi5A01G0021000, Dexi5A01G0021010, Dexi5A01G0021020, Dexi5A01G0021050, Dexi5A01G0021060, Dexi5A01G0021070, Dexi5A01G0021080, Dexi5A01G0025570, Dexi5A01G0025580, Dexi5A01G0029940, Dexi5A01G0031540, Dexi5A01G0032920, Dexi5A01G0035390, Dexi5A01G0039280,
Dexi5A01G0039300, Dexi5A01G0039310, Dexi5B01G0000890, Dexi5B01G0000920, Dexi5B01G0000950, Dexi5B01G0000960, Dexi5B01G0000980, Dexi5B01G0003970, Dexi5B01G0004010, Dexi5B01G0004020, Dexi5B01G0004270, Dexi5B01G0004290, Dexi5B01G0004680, Dexi5B01G0007480, Dexi5B01G0008980, Dexi5B01G0008990, Dexi5B01G0010890, Dexi5B01G0014160, Dexi5B01G0014170, Dexi5B01G0014180, Dexi5B01G0015240, Dexi5B01G0015420, Dexi5B01G0016890, Dexi5B01G0017250, Dexi5B01G0020150,
Dexi5B01G0020240, Dexi5B01G0020990, Dexi5B01G0021000, Dexi5B01G0021010, Dexi5B01G0021020, Dexi5B01G0021030, Dexi5B01G0021050, Dexi5B01G0021060, Dexi5B01G0021070, Dexi5B01G0021080, Dexi5B01G0021090, Dexi5B01G0021100, Dexi5B01G0021110, Dexi5B01G0021120, Dexi5B01G0021130, Dexi5B01G0021140, Dexi5B01G0021150, Dexi5B01G0021160, Dexi5B01G0021170, Dexi5B01G0025830, Dexi5B01G0025840, Dexi5B01G0031780, Dexi5B01G0038980, Dexi6A01G0000380, Dexi6A01G0000410,
Dexi6A01G0000550, Dexi6A01G0000560, Dexi6A01G0002520, Dexi6A01G0003520, Dexi6A01G0003530, Dexi6A01G0003980, Dexi6A01G0009490, Dexi6A01G0012310, Dexi6A01G0013360, Dexi6A01G0013390, Dexi6A01G0013410, Dexi6A01G0013510, Dexi6A01G0013520, Dexi6A01G0013530, Dexi6A01G0014070, Dexi6A01G0015370, Dexi6A01G0015380, Dexi6A01G0016160, Dexi6A01G0016840, Dexi6A01G0016860, Dexi6A01G0016870, Dexi6A01G0020420, Dexi6A01G0020450, Dexi6A01G0020510, Dexi6B01G0000240,
Dexi6B01G0000340, Dexi6B01G0002440, Dexi6B01G0003340, Dexi6B01G0003350, Dexi6B01G0003730, Dexi6B01G0007670, Dexi6B01G0008280, Dexi6B01G0010550, Dexi6B01G0011540, Dexi6B01G0011560, Dexi6B01G0011590, Dexi6B01G0011600, Dexi6B01G0011610, Dexi6B01G0011630, Dexi6B01G0011770, Dexi6B01G0012380, Dexi6B01G0013630, Dexi6B01G0013640, Dexi6B01G0014140, Dexi6B01G0014150, Dexi6B01G0019490, Dexi6B01G0019530, Dexi6B01G0019590, Dexi7A01G0000330, Dexi7A01G0000350,
Dexi7A01G0001350, Dexi7A01G0001700, Dexi7A01G0001710, Dexi7A01G0001730, Dexi7A01G0001740, Dexi7A01G0001780, Dexi7A01G0002050, Dexi7A01G0002190, Dexi7A01G0002200, Dexi7A01G0002210, Dexi7A01G0002800, Dexi7A01G0003790, Dexi7A01G0003800, Dexi7A01G0003810, Dexi7A01G0003830, Dexi7A01G0005010, Dexi7A01G0005030, Dexi7A01G0005400, Dexi7A01G0007160, Dexi7A01G0010080, Dexi7A01G0010110, Dexi7A01G0011510, Dexi7A01G0011520, Dexi7A01G0011530, Dexi7A01G0012950,
Dexi7A01G0015350, Dexi7A01G0015970, Dexi7A01G0015980, Dexi7A01G0016220, Dexi7A01G0016570, Dexi7A01G0020650, Dexi7A01G0020670, Dexi7A01G0020690, Dexi7A01G0020700, Dexi7A01G0020710, Dexi7A01G0022180, Dexi7A01G0022190, Dexi7B01G0000200, Dexi7B01G0001200, Dexi7B01G0001210, Dexi7B01G0002640, Dexi7B01G0002690, Dexi7B01G0002960, Dexi7B01G0002970, Dexi7B01G0003270, Dexi7B01G0003290, Dexi7B01G0004670, Dexi7B01G0004680, Dexi7B01G0004690, Dexi7B01G0004720,
Dexi7B01G0005910, Dexi7B01G0006320, Dexi7B01G0008100, Dexi7B01G0010930, Dexi7B01G0010950, Dexi7B01G0012260, Dexi7B01G0012270, Dexi7B01G0012280, Dexi7B01G0013740, Dexi7B01G0016650, Dexi7B01G0016660, Dexi7B01G0016820, Dexi7B01G0017170, Dexi7B01G0021360, Dexi7B01G0021370, Dexi7B01G0021390, Dexi7B01G0021410, Dexi7B01G0021420, Dexi7B01G0022940, Dexi7B01G0022950, Dexi7B01G0023260, Dexi8A01G0002190, Dexi8A01G0004410, Dexi8A01G0004490, Dexi8A01G0006480,
Dexi8A01G0006510, Dexi8A01G0007580, Dexi8A01G0008280, Dexi8A01G0008610, Dexi8A01G0009240, Dexi8A01G0009650, Dexi8A01G0010090, Dexi8A01G0010550, Dexi8A01G0010780, Dexi8A01G0010790, Dexi8A01G0010860, Dexi8A01G0011820, Dexi8A01G0011860, Dexi8A01G0011870, Dexi8A01G0013560, Dexi8A01G0014230, Dexi8A01G0014240, Dexi8A01G0014250, Dexi8B01G0001030, Dexi8B01G0001040, Dexi8B01G0003830, Dexi8B01G0003920, Dexi8B01G0005470, Dexi8B01G0007220, Dexi8B01G0007430,
Dexi8B01G0007520, Dexi8B01G0007530, Dexi8B01G0008190, Dexi8B01G0008630, Dexi8B01G0009030, Dexi8B01G0009390, Dexi8B01G0009580, Dexi8B01G0009590, Dexi8B01G0009650, Dexi8B01G0010720, Dexi8B01G0010760, Dexi8B01G0010780, Dexi8B01G0012230, Dexi8B01G0012950, Dexi8B01G0012960, Dexi8B01G0012970, Dexi8B01G0013550, Dexi9A01G0000530, Dexi9A01G0001100, Dexi9A01G0001110, Dexi9A01G0001130, Dexi9A01G0001970, Dexi9A01G0002020, Dexi9A01G0006590, Dexi9A01G0007850,
Dexi9A01G0007880, Dexi9A01G0007890, Dexi9A01G0007900, Dexi9A01G0007910, Dexi9A01G0007920, Dexi9A01G0007930, Dexi9A01G0007940, Dexi9A01G0007960, Dexi9A01G0009320, Dexi9A01G0009330, Dexi9A01G0010500, Dexi9A01G0012510, Dexi9A01G0014570, Dexi9A01G0016180, Dexi9A01G0016190, Dexi9A01G0016220, Dexi9A01G0016910, Dexi9A01G0016970, Dexi9A01G0017640, Dexi9A01G0017650, Dexi9A01G0017660, Dexi9A01G0017670, Dexi9A01G0018140, Dexi9A01G0018160, Dexi9A01G0018380,
Dexi9A01G0018390, Dexi9A01G0018400, Dexi9A01G0018450, Dexi9A01G0022390, Dexi9A01G0023130, Dexi9A01G0023970, Dexi9A01G0024690, Dexi9A01G0025480, Dexi9A01G0025550, Dexi9A01G0025890, Dexi9A01G0029140, Dexi9A01G0029250, Dexi9A01G0029740, Dexi9A01G0029850, Dexi9A01G0030350, Dexi9A01G0030450, Dexi9A01G0030870, Dexi9A01G0031260, Dexi9A01G0031390, Dexi9A01G0031400, Dexi9A01G0032110, Dexi9A01G0032170, Dexi9A01G0032180, Dexi9A01G0032190, Dexi9A01G0032200,
Dexi9A01G0032210, Dexi9A01G0032460, Dexi9A01G0032530, Dexi9A01G0032770, Dexi9A01G0032790, Dexi9A01G0032800, Dexi9A01G0032820, Dexi9A01G0032830, Dexi9A01G0034500, Dexi9A01G0034520, Dexi9A01G0034530, Dexi9A01G0034540, Dexi9A01G0034550, Dexi9A01G0034670, Dexi9A01G0034680, Dexi9A01G0034920, Dexi9A01G0035080, Dexi9A01G0035140, Dexi9A01G0035150, Dexi9A01G0035290, Dexi9A01G0035930, Dexi9A01G0036070, Dexi9A01G0038800, Dexi9A01G0041310, Dexi9A01G0041320,
Dexi9A01G0042570, Dexi9A01G0042580, Dexi9A01G0047660, Dexi9A01G0047670, Dexi9A01G0047900, Dexi9A01G0048720, Dexi9B01G0000210, Dexi9B01G0000480, Dexi9B01G0001000, Dexi9B01G0001020, Dexi9B01G0001040, Dexi9B01G0001060, Dexi9B01G0006280, Dexi9B01G0007500, Dexi9B01G0007520, Dexi9B01G0007530, Dexi9B01G0008940, Dexi9B01G0008950, Dexi9B01G0010040, Dexi9B01G0011270, Dexi9B01G0011280, Dexi9B01G0011300, Dexi9B01G0011340, Dexi9B01G0012150, Dexi9B01G0012170,
Dexi9B01G0012180, Dexi9B01G0012190, Dexi9B01G0014080, Dexi9B01G0015840, Dexi9B01G0017320, Dexi9B01G0017330, Dexi9B01G0017340, Dexi9B01G0017350, Dexi9B01G0017780, Dexi9B01G0017790, Dexi9B01G0017890, Dexi9B01G0018510, Dexi9B01G0021800, Dexi9B01G0021810, Dexi9B01G0022330, Dexi9B01G0022560, Dexi9B01G0023380, Dexi9B01G0023440, Dexi9B01G0025020, Dexi9B01G0025670, Dexi9B01G0025690, Dexi9B01G0026440, Dexi9B01G0027990, Dexi9B01G0028000, Dexi9B01G0028060,
Dexi9B01G0028610, Dexi9B01G0028730, Dexi9B01G0029350, Dexi9B01G0029800, Dexi9B01G0030100, Dexi9B01G0030250, Dexi9B01G0030830, Dexi9B01G0030880, Dexi9B01G0030890, Dexi9B01G0030930, Dexi9B01G0030950, Dexi9B01G0031020, Dexi9B01G0031210, Dexi9B01G0031300, Dexi9B01G0031530, Dexi9B01G0031550, Dexi9B01G0031570, Dexi9B01G0031580, Dexi9B01G0031590, Dexi9B01G0033250, Dexi9B01G0033260, Dexi9B01G0033270, Dexi9B01G0033290, Dexi9B01G0033430, Dexi9B01G0033630,
Dexi9B01G0033640, Dexi9B01G0033750, Dexi9B01G0033760, Dexi9B01G0033790, Dexi9B01G0033800, Dexi9B01G0034590, Dexi9B01G0034730, Dexi9B01G0034820, Dexi9B01G0035590, Dexi9B01G0035740, Dexi9B01G0037760, Dexi9B01G0040480, Dexi9B01G0041670, Dexi9B01G0047020, Dexi9B01G0047030, Dexi9B01G0047310, DexiUA01G0000290, DexiUA01G0000730, DexiUA01G0002180, DexiUA01G0002580, DexiUA01G0004960, DexiUA01G0005000, DexiUA01G0005430, DexiUA01G0005580, DexiUA01G0005800,
DexiUA01G0005840, DexiUA01G0005860, DexiUA01G0007940, DexiUA01G0010890, DexiUA01G0011040, DexiUA01G0011330, DexiUA01G0013340, DexiUA01G0014070, DexiUA01G0014830, DexiUA01G0014840, DexiUA01G0016170, DexiUA01G0016430, DexiUA01G0018590, DexiUA01G0018600, DexiUA01G0020270, DexiUA01G0023660, DexiUA01G0023730, DexiUA01G0024410, DexiUA01G0025260, DexiUA01G0025870, DexiUA01G0026940, DexiUA01G0026960, DexiUA01G0027650, DexiUA01G0028090

Identifier: 50.1.13
Parent bin: Enzyme classification > EC_1 oxidoreductases
